Folate transport and metabolism - Glaesserella parasuis SH0165
KEGG pathway hap04981
Organism: Glaesserella parasuis SH0165 (Prokaryotes > Bacteria > other Gammaproteobacteria > Glaesserella)
Derived from the reference map by orthology, which does not show that the pathway is active here.
Class: Organismal Systems > Digestive system

[Genes]
- folA (HAPS_0682): dihydrofolate reductase [K00287; EC 1.5.1.3]
- thyA (HAPS_1458): thymidylate synthase [K00560; EC 2.1.1.45]
- glyA (HAPS_0379): serine hydroxymethyltransferase [K00600; EC 2.1.2.1]
- HAPS_1164: 5-formyltetrahydrofolate cyclo-ligase [K01934; EC 6.3.3.2]
